Protein homeostasis > ubiquitin-proteasome system > 26S proteasome > 19S regulatory particle > non-ATPase components > regulatory component RPN12
Glycine max, MapMan bin assignment (PLAZA 5.0)

Identifier: 19.2.5.2.2.11
Parent bin: Protein homeostasis > ubiquitin-proteasome system > 26S proteasome > 19S regulatory particle > non-ATPase components

Genes assigned to this bin (2):
- LOC100785835 (26S proteasome non-ATPase regulatory subunit RPN12A-like)
- LOC100803720 (26S proteasome non-ATPase regulatory subunit 8 homolog A)
